Propanoate degradation in Streptomyces ferrugineus

Class: Organic acid metabolism. Proteins placed by automatic annotation (unreviewed entries).

Member: aconitate hydratase (EC 4.2.1.3). Genes: acnA (IM697_33265, A0A7M2SFZ0)
  citrate = D-threo-isocitrate [RHEA:10336]
Member: 3-isopropylmalate dehydratase (EC 4.2.1.33). Genes: leuC (IM697_35400, A0A7M2SGB0)
  (2R,3S)-3-isopropylmalate = (2S)-2-isopropylmalate [RHEA:32287]
